Pathway: Biosynthesis of various plant secondary metabolites - Actinotignum timonense
KEGG pathway atim00999
Organism: Actinotignum timonense (Prokaryotes > Bacteria > Actinomycetota > Actinotignum)
The steps and any description are KEGG's general ones. This genome's genes are matched to them by orthology.
Class: Metabolism > Biosynthesis of other secondary metabolites

[Reactions]
L-Methionine => S-Adenosyl-L-methionine. Orthophosphate + Diphosphate + S-Adenosyl-L-methionine <=> ATP + L-Methionine + H2O (R00177, EC 2.5.1.6). Catalysed by S-adenosylmethionine synthetase: metK (CYJ17_0006685).
cis-beta-D-Glucosyl-2-hydroxycinnamate => cis-2-Hydroxycinnamate. cis-beta-D-Glucosyl-2-hydroxycinnamate + H2O <=> cis-2-Hydroxycinnamate + D-Glucose (R04998, EC 3.2.1.21). Catalysed by beta-glucosidase: CYJ17_0001185; beta-glucosidase: CYJ17_0001565.
